Schizosaccharomyces cryophilus OY26 (Schcy1)

Carbohydrate-active enzymes of this genome, by CAZy family (JGI protein ids).
Taxonomy ID: 653667
Lineage: cellular organisms; Eukaryota; Opisthokonta; Fungi; Dikarya; Ascomycota; Taphrinomycotina; Schizosaccharomycetes; Schizosaccharomycetales; Schizosaccharomycetaceae; Schizosaccharomyces; Schizosaccharomyces cryophilus
PMID: 21511999
Glycoside Hydrolases (GH) in 54 proteins; GlycosylTransferases (GT) in 61 proteins; Carbohydrate Esterases (CE) in 1 proteins; Auxiliary Activitys (AA) in 2 proteins; Carbohydrate-Binding Modules (CBM) in 4 proteins

GH5 (3): 733; 903; 4074
GH13 (9): 1485; 2497; 3222; 1329; 2139; 3044; 1621; 4322; 3915
GH13+GT5 (4): 2496; 2653; 4963; 713
GH15 (2): 3291; 4713
GH16 (3): 1877; 2764; 1470
GH17 (1): 3170
GH18 (1): 2700
GH27 (1): 4089
GH31 (3): 395; 2786; 271
GH32 (1): 2627
GH37 (1): 4758
GH38 (1): 265
GH47 (2): 2600; 3191
GH63 (1): 2724
GH71 (2): 1266; 3845
GH72 (3): 1354; 3944; 3820
GH72+CBM43 (2): 2189; 1556
GH76 (4): 4776; 4777; 4450; 2272
GH81 (2): 3285; 2502
GH81+CBM52+CBM52+CBM52 (1): 3515
GH125 (1): 4069
GH128 (1): 1783
GH132 (3): 2976; 385; 720
GHnc (2): 2688; 3748
GT1 (2): 3614; 3724
GT2 (4): 5139; 1781; 487; 292
GT4 (3): 2149; 5052; 4962
GT5 (1): 4320
GT8 (3): 973; 974; 1795
GT15 (6): 4969; 2632; 94; 3088; 1222; 799
GT20 (5): 124; 1826; 3990; 3195; 240
GT22 (4): 4304; 1044; 5144; 3952
GT24 (1): 4644
GT31 (1): 1942
GT32 (5): 3216; 2954; 2403; 3908; 3249
GT33 (1): 3538
GT34 (5): 5006; 3794; 4526; 1701; 1427
GT39 (3): 3582; 1601; 2595
GT48 (4): 1969; 307; 1555; 2902
GT50 (1): 938
GT57 (2): 2453; 4045
GT58 (1): 1524
GT59 (1): 3562
GT62 (2): 5152; 1571
GT66 (1): 113
GT76 (1): 1745
CE4 (1): 3209
AA1 (1): 3132
AA6 (1): 2262
CBM48 (1): 2910